tRNA modification in Alicycliphilus denitrificans K601

Genome GCF_000204645.1 (Betaproteobacteria); 38 of 67 orthologous groups present.

- DusA, tRNA-dihydrouridine synthase (COG0042; EC 1.3.1.91): ALIDE2_RS05945 (WP_013520058.1, 339 aa), ALIDE2_RS12315 (WP_081471086.1, 333 aa), ALIDE2_RS19230 (WP_013722944.1, 352 aa)
  (1) 5,6-dihydrouridine(20) in tRNA + NADP(+) = uridine(20) in tRNA + NADPH + H(+). (2) 5,6-dihydrouridine(20) in tRNA + NAD(+) = uridine(20) in tRNA + NADH + H(+)
- MiaA, tRNA A37 N6-isopentenylltransferase MiaA (COG0324; EC 2.5.1.75): ALIDE2_RS17740 (WP_013722786.1, 320 aa)
  adenosine(37) in tRNA + dimethylallyl diphosphate = N(6)-dimethylallyladenosine(37) in tRNA + diphosphate
- MiaB, tRNA A37 methylthiotransferase MiaB (COG0621; EC 2.8.4.3): ALIDE2_RS17905 (WP_013722802.1, 463 aa), ALIDE2_RS19055 (WP_013520451.1, 449 aa)
  N(6)-dimethylallyladenosine(37) in tRNA + (sulfur carrier)-SH + AH2 + 2 S-adenosyl-L-methionine = 2-methylsulfanyl-N(6)-dimethylallyladenosine(37) in tRNA + (sulfur carrier)-H + 5'-deoxyadenosine + L-methionine + A + S-adenosyl-L-homocysteine + 2 H(+)
- TsaB, tRNA A37 threonylcarbamoyladenosine modification protein TsaB (COG1214): ALIDE2_RS22260 (WP_013520890.1, 242 aa)
- TsaC, tRNA A37 threonylcarbamoyladenosine synthetase subunit TsaC/SUA5/YrdC (COG0009; EC 2.7.7.87): ALIDE2_RS05480 (WP_013721589.1, 211 aa), ALIDE2_RS22235 (WP_013723208.1, 332 aa)
  L-threonine + hydrogencarbonate + ATP = L-threonylcarbamoyladenylate + diphosphate + H2O
- TsaD, tRNA A37 threonylcarbamoyltransferase TsaD (COG0533; EC 2.3.1.234): ALIDE2_RS12855 (WP_013519212.1, 347 aa)
  L-threonylcarbamoyladenylate + adenosine(37) in tRNA = N(6)-L-threonylcarbamoyladenosine(37) in tRNA + AMP + H(+)
- TsaE, tRNA A37 threonylcarbamoyladenosine biosynthesis protein TsaE (COG0802): ALIDE2_RS20020 (WP_013517960.1, 169 aa)
- TcdA, tRNA A37 threonylcarbamoyladenosine dehydratase (COG1179): ALIDE2_RS15755 (WP_049787082.1, 258 aa)
- Trm11, tRNA G10 N-methylase Trm11 (COG1041; EC 2.1.1.214): ALIDE2_RS09500 (WP_013721981.1, 371 aa)
  guanosine(10) in tRNA + S-adenosyl-L-methionine = N(2)-methylguanosine(10) in tRNA + S-adenosyl-L-homocysteine + H(+)
- TrmB, tRNA G46 N7-methylase TrmB (COG0220; EC 2.1.1.33): ALIDE2_RS14390 (WP_013722406.1, 257 aa)
  guanosine(46) in tRNA + S-adenosyl-L-methionine = N(7)-methylguanosine(46) in tRNA + S-adenosyl-L-homocysteine
- TrmD, tRNA G37 N-methylase TrmD (COG0336; EC 2.1.1.228): ALIDE2_RS18270 (WP_013722847.1, 255 aa)
  guanosine(37) in tRNA + S-adenosyl-L-methionine = N(1)-methylguanosine(37) in tRNA + S-adenosyl-L-homocysteine + H(+)
- MnmA, tRNA U34 2-thiouridine synthase MnmA/TrmU, contains the PP-loop ATPase domain (COG0482; EC 2.8.1.13): ALIDE2_RS22950 (WP_013723266.1, 373 aa)
  S-sulfanyl-L-cysteinyl-[protein] + uridine(34) in tRNA + AH2 + ATP = 2-thiouridine(34) in tRNA + L-cysteinyl-[protein] + A + AMP + diphosphate + H(+)
- MnmC, tRNA U34 5-methylaminomethyl-2-thiouridine-forming methyltransferase MnmC (COG4121; EC 2.1.1.61): ALIDE2_RS15350 (WP_013518654.1, 627 aa)
  5-aminomethyl-2-thiouridine(34) in tRNA + S-adenosyl-L-methionine = 5-methylaminomethyl-2-thiouridine(34) in tRNA + S-adenosyl-L-homocysteine + H(+)
- MnmE, tRNA U34 5-carboxymethylaminomethyl modifying GTPase MnmE/TrmE (COG0486): ALIDE2_RS23450 (WP_013723305.1, 465 aa)
- MnmG, tRNA U34 5-carboxymethylaminomethyl modifying enzyme MnmG/GidA (COG0445): ALIDE2_RS00280 (WP_013516974.1, 659 aa)
- PcnB, tRNA nucleotidyltransferase/poly(A) polymerase (COG0617; EC 2.7.7.72): ALIDE2_RS02825 (WP_013721340.1, 415 aa), ALIDE2_RS17425 (WP_013518282.1, 522 aa)
  a tRNA precursor + 2 CTP + ATP = a tRNA with a 3' CCA end + 3 diphosphate
- QueA, S-adenosylmethionine:tRNA-ribosyltransferase-isomerase (queuine synthetase) (COG0809; EC 2.4.99.17): ALIDE2_RS21705 (WP_013520756.1, 367 aa)
  7-aminomethyl-7-carbaguanosine(34) in tRNA + S-adenosyl-L-methionine = epoxyqueuosine(34) in tRNA + adenine + L-methionine + 2 H(+)
- QueC, 7-cyano-7-deazaguanine synthase (queuosine biosynthesis) (COG0603; EC 6.3.4.20): ALIDE2_RS16975 (WP_013722724.1, 239 aa)
  7-carboxy-7-carbaguanine + NH4(+) + 2 ATP = 7-cyano-7-carbaguanine + 2 AMP + 2 diphosphate + 2 H(+)
- QueFC, NADPH-dependent 7-cyano-7-deazaguanine reductase QueF, C-terminal domain (COG0780; EC 1.7.1.13): ALIDE2_RS06225 (WP_013520002.1, 281 aa)
  7-aminomethyl-7-carbaguanine + 2 NADP(+) = 7-cyano-7-carbaguanine + 2 NADPH + 3 H(+)
- QueG, Epoxyqueuosine reductase QueG (queuosine biosynthesis) (COG1600; EC 1.17.99.6): ALIDE2_RS05240 (WP_013721559.1, 687 aa), ALIDE2_RS20025 (WP_041701117.1, 360 aa)
  epoxyqueuosine(34) in tRNA + AH2 = queuosine(34) in tRNA + A + H2O
- SelU, tRNA 2-selenouridine synthase SelU, contains rhodanese domain (COG2603; EC 2.5.1.-): ALIDE2_RS05160 (WP_013520203.1, 349 aa)
- SpoU, tRNA G18 (ribose-2'-O)-methylase SpoU (COG0566; EC 2.1.1.34): ALIDE2_RS14195 (WP_013722382.1, 248 aa), ALIDE2_RS17135 (WP_013518354.1, 258 aa)
  guanosine(18) in tRNA + S-adenosyl-L-methionine = 2'-O-methylguanosine(18) in tRNA + S-adenosyl-L-homocysteine + H(+)
- TadA, tRNA(Arg) A34 adenosine deaminase TadA (COG0590; EC 3.5.4.33): ALIDE2_RS14505 (WP_013722419.1, 358 aa), ALIDE2_RS15855 (WP_013722570.1, 163 aa)
  adenosine(34) in tRNA + H2O + H(+) = inosine(34) in tRNA + NH4(+)
- RluF, tRNA(Tyr)-35 pseudouridylate synthase RluF (COG1187): ALIDE2_RS02530 (WP_013517449.1, 306 aa), ALIDE2_RS07010 (WP_013519851.1, 451 aa), ALIDE2_RS07125 (WP_013519833.1, 245 aa), ALIDE2_RS11350 (WP_013722131.1, 188 aa), ALIDE2_RS20270 (WP_013723010.1, 241 aa)
- Tgt, Queuine/archaeosine tRNA-ribosyltransferase (COG0343; EC 2.4.2.29): ALIDE2_RS21240 (WP_013723095.1, 390 aa)
  7-aminomethyl-7-carbaguanine + guanosine(34) in tRNA = 7-aminomethyl-7-carbaguanosine(34) in tRNA + guanine
- TilS, tRNA(Ile)-lysidine synthase TilS/MesJ or tRNA-C32 2-thiocytidine synthase TtcA (COG0037; EC 6.3.4.19;EC 2.8.1.-): ALIDE2_RS02765 (WP_013721333.1, 310 aa), ALIDE2_RS11520 (WP_013518958.1, 335 aa)
  cytidine(34) in tRNA(Ile2) + L-lysine + ATP = lysidine(34) in tRNA(Ile2) + AMP + diphosphate + H(+)
- Trm4, tRNA-C34 or C48 C5-methylase Trm4/Trm9 (COG0144; EC:2.1.1.229;EC 2.1.1.-): ALIDE2_RS02065 (WP_013517368.1, 455 aa), ALIDE2_RS18400 (WP_013722870.1, 439 aa)
  5-(carboxymethyl)uridine(34) in tRNA + S-adenosyl-L-methionine = 5-(2-methoxy-2-oxoethyl)uridine(34) in tRNA + S-adenosyl-L-homocysteine
- Trm7, tRNA-C32/G34 (ribose-2'-O)-methylase Trm7 (COG0293; EC 2.1.1.205): ALIDE2_RS13340 (WP_013519323.1, 220 aa)
  cytidine(32)/guanosine(34) in tRNA + 2 S-adenosyl-L-methionine = 2'-O-methylcytidine(32)/2'-O-methylguanosine(34) in tRNA + 2 S-adenosyl-L-homocysteine + 2 H(+)
- TrmA, tRNA/tmRNA/rRNA uracil-C5-methylase, TrmA/RlmC/RlmD family (COG2265; EC 2.1.1.35;EC 2.1.1.189;EC 2.1.1.190): ALIDE2_RS11905 (WP_013722165.1, 483 aa)
  uridine(54) in tRNA + S-adenosyl-L-methionine = 5-methyluridine(54) in tRNA + S-adenosyl-L-homocysteine + H(+); uridine(747) in 23S rRNA + S-adenosyl-L-methionine = 5-methyluridine(747) in 23S rRNA + S-adenosyl-L-homocysteine + H(+); uridine(1939) in 23S rRNA + S-adenosyl-L-methionine = 5-methyluridine(1939) in 23S rRNA + S-adenosyl-L-homocysteine + H(+)
- TrmJ, tRNA-C32,U32 (ribose-2'-O)-methylase TrmJ or a related methyltransferase (COG0565; EC 2.1.1.200): ALIDE2_RS18655 (WP_041701638.1, 260 aa)
  (1) cytidine(32) in tRNA + S-adenosyl-L-methionine = 2'-O-methylcytidine(32) in tRNA + S-adenosyl-L-homocysteine + H(+). (2) uridine(32) in tRNA + S-adenosyl-L-methionine = 2'-O-methyluridine(32) in tRNA + S-adenosyl-L-homocysteine + H(+)
- Dcm, tRNA-C38 C5-methylase DNMT2/TRDMT1 (COG0270; EC 2.1.1.204): ALIDE2_RS23875 (WP_009242154.1, 304 aa)
  cytidine(38) in tRNA + S-adenosyl-L-methionine = 5-methylcytidine(38) in tRNA + S-adenosyl-L-homocysteine + H(+)
- CmoM, tRNA-U34 5-carboxymethoxyuridine methylase CmoM (COG2227; EC:2.1.1.-): ALIDE2_RS03130 (WP_013721369.1, 334 aa), ALIDE2_RS09910 (WP_013518704.1, 237 aa), ALIDE2_RS18750 (WP_013517988.1, 176 aa)
- TapT, tRNA-U47 aminocarboxypropyltransferase TapT (COG1187; EC:2.5.1.25): ALIDE2_RS02530 (WP_013517449.1, 306 aa), ALIDE2_RS07010 (WP_013519851.1, 451 aa), ALIDE2_RS07125 (WP_013519833.1, 245 aa), ALIDE2_RS11350 (WP_013722131.1, 188 aa), ALIDE2_RS20270 (WP_013723010.1, 241 aa)
  a uridine in tRNA + S-adenosyl-L-methionine = a 3-[(3S)-3-amino-3-carboxypropyl]uridine in tRNA + S-methyl-5'-thioadenosine + H(+)
- TrmL, tRNA(Leu) C34 or U34 (ribose-2'-O)-methylase TrmL, contains SPOUT domain (COG0219; EC 2.1.1.207): ALIDE2_RS19580 (WP_013520291.1, 158 aa)
  (1) cytidine(34) in tRNA + S-adenosyl-L-methionine = 2'-O-methylcytidine(34) in tRNA + S-adenosyl-L-homocysteine + H(+). (2) 5-carboxymethylaminomethyluridine(34) in tRNA(Leu) + S-adenosyl-L-methionine = 5-carboxymethylaminomethyl-2'-O-methyluridine(34) in tRNA(Leu) + S-adenosyl-L-homocysteine + H(+)
- TrmN6, tRNA1(Val) A37 N6-methylase TrmN6 (COG4123; EC 2.1.1.223): ALIDE2_RS08785 (WP_013721854.1, 369 aa)
  adenosine(37) in tRNA1(Val) + S-adenosyl-L-methionine = N(6)-methyladenosine(37) in tRNA1(Val) + S-adenosyl-L-homocysteine + H(+)
- Trm14, tRNA-G6 N2-methylase Trm14 (COG0116; EC 2.1.1.256): ALIDE2_RS21955 (WP_013520824.1, 422 aa)
  guanosine(6) in tRNA + S-adenosyl-L-methionine = N(2)-methylguanosine(6) in tRNA + S-adenosyl-L-homocysteine + H(+)
- TruA, tRNA-U38,U39,U40 pseudouridine synthase TruA (COG0101; EC 5.4.99.12): ALIDE2_RS06495 (WP_013519949.1, 272 aa)
  uridine(38/39/40) in tRNA = pseudouridine(38/39/40) in tRNA
- TruB, tRNA-U55 pseudouridine synthase TruB (COG0130; EC 5.4.99.25): ALIDE2_RS10675 (WP_013722061.1, 334 aa)
  uridine(55) in tRNA = pseudouridine(55) in tRNA
Not found in this genome: MiaE (COG4445), Bud32 (COG3642), Pcc1 (COG2892), QueD (COG0720), QueE (COG0602), CCA1 (COG1746), Cgi121 (COG1617), Gcd14 (COG2519), Pus10 (COG1258), SEN2 (COG1676), Tan1 (COG1818), Thg1 (COG4021), TiaS (COG1571), TmcA (COG1444), TmcAL (COG1323), Trl1 (COG5324), Trm5 (COG2520), TrmFO (COG1206), CmoB (COG0500), TrmK (COG2384), TrmO (COG1720), TrmR (COG4122), TrmY (COG1901), Trm1 (COG1867), Trm10 (COG2419), TruD (COG0585), Tyw1 (COG0731), Tyw3 (COG1590),  (COG2117)
